Pathway: Chloroalkane and chloroalkene degradation - Lactobacillus amylovorus 30SC
KEGG pathway lai00625
Organism: Lactobacillus amylovorus 30SC (Prokaryotes > Bacteria > Bacilli > Lactobacillus)
Derived from the reference map by orthology, which does not show that the pathway is active here.
Class: Metabolism > Xenobiotics biodegradation and metabolism

Reactions:
  trans-3-Chloro-2-propene-1-ol => trans-3-Chloroallyl aldehyde. trans-3-Chloro-2-propene-1-ol + NAD+ <=> trans-3-Chloroallyl aldehyde + NADH + H+ (R05233, EC 1.1.1.1). Catalysed by acetaldehyde dehydrogenase / alcohol dehydrogenase: LAC30SC_02385.
  cis-3-Chloro-2-propene-1-ol => cis-3-Chloroallyl aldehyde. cis-3-Chloro-2-propene-1-ol + NAD+ <=> cis-3-Chloroallyl aldehyde + NADH + H+ (R05234, EC 1.1.1.1). Catalysed by acetaldehyde dehydrogenase / alcohol dehydrogenase: LAC30SC_02385.
